Glyoxylate cycle in Salibacterium salarium

Class: Carbohydrate metabolism. Proteins placed by automatic annotation (unreviewed entries).

Sub-pathway: (S)-malate from isocitrate
Step 2 of 2: malate synthase (EC 2.3.3.9). Genes: glcB (D7Z54_02405, A0A3R9WW03), glcB (D7Z54_15630, A0A428N1U9)
  glyoxylate + acetyl-CoA + H2O = (S)-malate + CoA + H(+) [RHEA:18181]
